Organism: Aspergillus minisclerotigenes. Proteins placed by automatic annotation (unreviewed entries).

Member: gluconokinase (EC 2.7.1.12). Genes: BDV30DRAFT_240231 (A0A5N6J0Q8), BDV30DRAFT_206035 (A0A5N6JD44)
  D-gluconate + ATP = 6-phospho-D-gluconate + ADP + H(+) [RHEA:19433]

Pathway: D-gluconate degradation (carbohydrate acid metabolism) in Aspergillus minisclerotigenes.
